NAD(+) biosynthesis in Flavobacterium cupreum

Class: Cofactor biosynthesis. Proteins placed by automatic annotation (unreviewed entries).

Sub-pathway: nicotinate D-ribonucleotide from nicotinate
Step 1 of 1: nicotinate phosphoribosyltransferase (EC 6.3.4.21). Genes: pncB (D0817_04115, A0A434ABX1)
  5-phospho-alpha-D-ribose 1-diphosphate + nicotinate + ATP + H2O = nicotinate beta-D-ribonucleotide + ADP + phosphate + diphosphate [RHEA:36163]

Sub-pathway: quinolinate from L-kynurenine
Step 1 of 3: kynurenine 3-monooxygenase (EC 1.14.13.9). Genes: kmo (D0817_21950, A0A434A1C7)
  L-kynurenine + NADPH + O2 + H(+) = 3-hydroxy-L-kynurenine + NADP(+) + H2O [RHEA:20545]
Step 2 of 3: kynureninase (EC 3.7.1.3). Genes: kynU (D0817_21995, A0A434A1H2)
  L-kynurenine + H2O = anthranilate + L-alanine + H(+) [RHEA:16813]
  3-hydroxy-L-kynurenine + H2O = 3-hydroxyanthranilate + L-alanine + H(+) [RHEA:25143]
Step 3 of 3: 3-hydroxyanthranilate 3,4-dioxygenase (EC 1.13.11.6). Genes: nbaC (D0817_10030, A0A434A8U1)
  3-hydroxyanthranilate + O2 = (2Z,4Z)-2-amino-3-carboxymuconate 6-semialdehyde [RHEA:17953]

Sub-pathway: nicotinate D-ribonucleotide from quinolinate
Step 1 of 1: nicotinate-nucleotide diphosphorylase (carboxylating) (EC 2.4.2.19). Genes: nadC (D0817_06210, A0A434AAR5)
  nicotinate beta-D-ribonucleotide + CO2 + diphosphate = quinolinate + 5-phospho-alpha-D-ribose 1-diphosphate + 2 H(+) [RHEA:12733]

Sub-pathway: deamido-NAD(+) from nicotinate D-ribonucleotide
Step 1 of 1: nicotinate-nucleotide adenylyltransferase (EC 2.7.7.18). Genes: nadD (D0817_14285, A0A434A618)
  nicotinate beta-D-ribonucleotide + ATP + H(+) = deamido-NAD(+) + diphosphate [RHEA:22860]

Sub-pathway: NAD(+) from deamido-NAD(+) (ammonia route)
Step 1 of 1: NAD(+) synthase (EC 6.3.1.5). Genes: nadE (D0817_16175, A0A434A4V6)
  deamido-NAD(+) + NH4(+) + ATP = AMP + diphosphate + NAD(+) + H(+) [RHEA:21188]
